Organism: Manihot esculenta
Source: MapMan bin assignment (MapMan store resource 540)

Magnesium-chelatase complex (6):
LOC110602987 LOC110605110 LOC110620493 LOC110626019 LOC110630811 manes.03g108000

Mg-protoporphyrin IX O-methyltransferase (1):
- LOC110616782 (magnesium protoporphyrin IX methyltransferase, chloroplastic)

Mg-protoporphyrin IX monomethylester cyclase complex (6):
- LOC110602632 (ycf54-like protein)
- manes.s074000
- manes.s049800
- manes.02g209400
- LOC110605783 (uncharacterized LOC110605783)
- LOC110623376 (magnesium-protoporphyrin IX monomethyl ester [oxidative] cyclase, chloroplastic)

Protochlorophyllide oxidoreductase (POR) activities (6):
LOC110630037, LOC110614262, LOC110601712, LOC110610272, LOC110617073, LOC110601006

Synthase (1):
- LOC110623146 (chlorophyll synthase, chloroplastic)

Chlorophyllide a oxygenase (1):
- LOC110609367 (chlorophyllide a oxygenase, chloroplastic)

Divinyl chlorophyllide-a 8-vinyl-reductase (1):
- LOC110602306 (divinyl chlorophyllide a 8-vinyl-reductase, chloroplastic)

De novo phytyl-diphosphate (1):
LOC110599909

MapMan bin: Coenzyme metabolism > chlorophyll metabolism > chlorophyll biosynthesis
Identifier: 7.13.1
Parent bin: Coenzyme metabolism > chlorophyll metabolism
Child terms with annotated genes: Coenzyme metabolism > chlorophyll metabolism > chlorophyll biosynthesis > magnesium-chelatase complex (6); Coenzyme metabolism > chlorophyll metabolism > chlorophyll biosynthesis > Mg-protoporphyrin IX O-methyltransferase (CHLM) (1); Coenzyme metabolism > chlorophyll metabolism > chlorophyll biosynthesis > Mg-protoporphyrin IX monomethylester cyclase complex (6); Coenzyme metabolism > chlorophyll metabolism > chlorophyll biosynthesis > protochlorophyllide oxidoreductase (POR) activities (6); Coenzyme metabolism > chlorophyll metabolism > chlorophyll biosynthesis > chlorophyll synthase (CHLG) (1); Coenzyme metabolism > chlorophyll metabolism > chlorophyll biosynthesis > chlorophyllide a oxygenase (CAO) (1); Coenzyme metabolism > chlorophyll metabolism > chlorophyll biosynthesis > divinyl chlorophyllide-a 8-vinyl-reductase (DVR) (1); Coenzyme metabolism > chlorophyll metabolism > chlorophyll biosynthesis > de novo phytyl-diphosphate biosynthesis (1)
